Ectoine biosynthesis in Paraburkholderia phytofirmans PsJN

Class: Amine and polyamine biosynthesis. Proteins placed by automatic annotation (unreviewed entries).

Sub-pathway: L-ectoine from L-aspartate 4-semialdehyde
Step 3 of 3: ectoine synthase (EC 4.2.1.108). Genes: ectC (Bphyt_1110, B2T1G9)
  (2S)-4-acetamido-2-aminobutanoate = L-ectoine + H2O [RHEA:17281]
